Target: ENSRNOP00000028595
Organism: Rattus norvegicus (translated from human by orthology)
Evidence: text mining, prediction, high-throughput screens or automatic expansion of pathway diagrams; not curated as such by hand
Identifier: ENSRNOP00000028595

Text-mined or predicted regulation:
- Phosphorylation at Ser134 by Csnk1e [KEA; PMID 17570479]; Csnk2a2 [KEA; PMID 17570479]
- Phosphorylation at Ser326 by Prkd1 [Sparser; PMID 22875984]